MapMan bin: Solute transport > carrier-mediated transport > CPA superfamily
Species: Triticum dicoccoides
Database: MapMan bin assignment (PLAZA 5.0)
Identifier: 24.2.8
Parent bin: Solute transport > carrier-mediated transport
Child terms with annotated genes: Solute transport > carrier-mediated transport > CPA superfamily > CPA-1 family (20); Solute transport > carrier-mediated transport > CPA superfamily > CPA-2 family (38)

Solute transport > carrier-mediated transport > CPA superfamily > CPA-1 family (20):
- TRIDC5BG030250
- TRIDC4AG021830
- TRIDC1BG004810
- TRIDC5AG028730
- TRIDC1AG015850
- LOC119330347 (sodium/hydrogen exchanger 4-like)
- TRIDC2AG003640
- TRIDC7AG030940
- TRIDC7AG055230
- LOC119274391 (sodium/hydrogen exchanger 8-like)
- TRIDC5AG019030
- TRIDC2AG016400
- TRIDC4BG019620
- TRIDC7BG023660
- TRIDC2BG017770
- TRIDC2AG014730
- TRIDC5BG043020
- TRIDC1BG016220
- LOC119337953 (sodium/hydrogen exchanger 4-like)
- LOC119266682 (sodium/hydrogen exchanger 7-like)

Solute transport > carrier-mediated transport > CPA superfamily > CPA-2 family (38):
LOC119272223, LOC119277600, LOC119281643, LOC119291832, LOC119296757, LOC119297835, LOC119298920, LOC119299487, LOC119303929, LOC119307215, LOC119309176, LOC119317560, LOC119322099, LOC119349636, LOC119352232, LOC119357219, LOC119366505, LOC119368645, TRIDC1AG004300, TRIDC1AG044150, TRIDC1BG050020, TRIDC1BG051100, TRIDC4AG054890, TRIDC4BG057800, TRIDC5AG004350,
TRIDC5AG004670, TRIDC5AG025140, TRIDC5AG073070, TRIDC5BG004540, TRIDC5BG005040, TRIDC5BG026360, TRIDC5BG051700, TRIDC5BG053740, TRIDC5BG075510, TRIDC6AG046780, TRIDC6BG054450, TRIDC7AG050040, TRIDC7BG043770
